Clusters of the STRING functional association network
Organism: Cricetulus griseus

Hippo signaling, and Angiomotin: Tead4, I79_001484, Lats1, Vgll1, I79_006622, Lats2, Rassf5, Amotl2, Stk3, Stk4, Nf2, I79_013867, I79_014483, Tead1, Vgll4, Wwtr1, Tead3, I79_016660, I79_018283, Sav1, I79_024087
Mixed, incl. SARAH domain, and Angiomotin: Lats1, I79_006622, Lats2, Rassf5, Amotl2, Stk3, Stk4, Nf2, I79_013867, I79_014483, I79_018283, Sav1
Inner cell mass cellular morphogenesis, and Mst1 SARAH domain: Lats1, Lats2, Stk3, I79_018283, Sav1
Transcriptional enhancer factor, metazoa, and TDU repeat: Tead4, Tead1, Vgll4, Wwtr1, Tead3
Mixed, incl. NRAGE signals death through JNK, and Regulation of Rac protein signal transduction: Cgnl1, Klhl36, I79_003101, I79_003316, Arhgap20, Cgn, Fhl1, Fgd1, I79_007116, Ppm1f, Arhgef2, I79_011154, Fgd2, I79_012464, I79_013988, Rasl12, I79_015191, I79_015470, Arhgef18, Arap3, I79_016063, I79_016403, I79_017824, I79_017859, Sh3bp1, I79_019725, I79_020537, Macc1, I79_021143, Arhgef10l, Arhgef16, I79_023592, I79_023894, I79_024429, I79_025660
NRAGE signals death through JNK, and Four and a half LIM domains protein 1: Cgnl1, I79_003316, Cgn, Fhl1, Fgd1, Ppm1f, Arhgef2, I79_011154, Fgd2, I79_012464, I79_013988, I79_015191, I79_015470, Arhgef18, I79_016403, I79_017859, I79_019725, Macc1, I79_021143, Arhgef10l, Arhgef16, I79_023894, I79_024429, I79_025660
Mixed, incl. Rho guanine nucleotide exchange factor 10/17, and ARHGEF1-like, PH domain: Cgnl1, I79_003316, Cgn, Arhgef2, I79_013988, I79_015470, Arhgef18, I79_017859, I79_019725, Arhgef10l, Arhgef16, I79_025660
ARHGEF1-like, PH domain, and Myosin tail: Cgnl1, Cgn, Arhgef2, I79_015470, Arhgef18
Rho guanine nucleotide exchange factor 10/17, and Ephexin-like, PH domain: I79_017859, I79_019725, Arhgef10l, Arhgef16, I79_025660
Mixed, incl. ZU5 domain, and RhoGEF domain: I79_015191, I79_016403, Macc1, I79_021143, I79_023894, I79_024429
Mixed, incl. Rho GTPase-activating protein 17/44/SH3BP1-like, and Diaphanous autoregulatory (DAD) domain: I79_003101, Arhgap20, I79_007116, I79_017824, Sh3bp1, I79_020537, I79_023592
Magnesium-dependent protein serine/threonine phosphatase complex, and Alpha/beta hydrolase fold-1: I79_001134, Cdca2, Ppp2r2c, I79_002229, I79_002230, Crybg1, I79_003322, I79_004339, Ppp2r1b, I79_004658, I79_004983, Ppp2r5e, I79_005582, Ppp2cb, Abhd14a, I79_008901, Btbd8, Limd2, Ppp4r3b, I79_011725, Ephx3, Ppp2r5d, Ppp2r2a, I79_016326, Ppp4r1, Ppp2ca, I79_017521, Ppp2r1a, Ppp4r3a, Ppp4c, Ppp2r5b, Ppp2r5a, Nrsn1, Bphl, I79_022641, Ppp2r3c, I79_023463, Lcmt1, CgPICR_016259, I79_025158, Ppme1, I79_025259, I79_025260, I79_025368, I79_025779
Magnesium-dependent protein serine/threonine phosphatase complex, and Serine/threonine-protein phosphatase 2A regulatory subunit B subunit gamma: I79_001134, Cdca2, Ppp2r2c, I79_002229, I79_002230, Crybg1, I79_003322, I79_004339, Ppp2r1b, I79_004658, Ppp2r5e, Ppp2cb, Abhd14a, Ppp4r3b, I79_011725, Ppp2r5d, Ppp2r2a, I79_016326, Ppp4r1, Ppp2ca, I79_017521, Ppp2r1a, Ppp4r3a, Ppp4c, Ppp2r5b, Ppp2r5a, Bphl, I79_022641, Ppp2r3c, I79_023463, Lcmt1, CgPICR_016259, I79_025158, Ppme1, I79_025779
Magnesium-dependent protein serine/threonine phosphatase complex: I79_001134, Ppp2r2c, I79_002229, I79_002230, I79_003322, I79_004339, Ppp2r1b, Ppp2r5e, Ppp2cb, Ppp4r3b, I79_011725, Ppp2r5d, Ppp2r2a, I79_016326, Ppp4r1, Ppp2ca, Ppp2r1a, Ppp4r3a, Ppp4c, Ppp2r5b, Ppp2r5a, I79_022641, Ppp2r3c, I79_023463, Lcmt1, CgPICR_016259, I79_025158, Ppme1, I79_025779
Protein phosphatase type 2A complex, and Protein phosphatase 4 complex: I79_001134, Ppp2r2c, I79_002230, I79_003322, I79_004339, Ppp2r1b, Ppp2r5e, Ppp2cb, I79_011725, Ppp2r5d, Ppp2r2a, I79_016326, Ppp4r1, Ppp2ca, Ppp2r1a, Ppp2r5b, Ppp2r5a, I79_022641, Ppp2r3c, Lcmt1, CgPICR_016259, I79_025158, Ppme1, I79_025779
Protein phosphatase type 2A complex: Ppp2r2c, I79_004339, Ppp2r1b, Ppp2r5e, Ppp2cb, I79_011725, Ppp2r5d, Ppp2r2a, Ppp2ca, Ppp2r1a, Ppp2r5b, Ppp2r5a, I79_022641, Ppp2r3c, CgPICR_016259, Ppme1
Protein phosphatase type 2A complex: Ppp2r2c, Ppp2r1b, Ppp2r5e, Ppp2cb, Ppp2r5d, Ppp2r2a, Ppp2ca, Ppp2r1a, Ppp2r5b, I79_022641
Protein phosphatase type 2A complex: Ppp2r1b, Ppp2cb, Ppp2r2a, Ppp2ca, Ppp2r1a
Protein phosphatase 4 complex: I79_002229, Ppp4r3b, Ppp4r3a, Ppp4c, I79_023463
Epoxide hydrolase activity, and Phytol metabolic process: I79_004983, I79_005582, I79_008901, Btbd8, Ephx3
Mixed, incl. FAR/SIN/STRIPAK complex, and SIKE family: Slmap, Strip2, I79_005195, I79_005318, I79_007068, Cttnbp2, I79_008878, I79_009279, Map3k3, Sike1, Ccm2, Pdcd10, Strn, I79_017012, Fgfr1op2, I79_018851, Strip1, Itgb1bp1, Cttnbp2nl
Mixed, incl. Striatin family, and Far11/STRP: Slmap, Strip2, I79_005195, I79_005318, I79_007068, Cttnbp2, Sike1, Strn, I79_018851, Strip1, Cttnbp2nl
Striatin family, and Hydrogen peroxide-mediated programmed cell death: I79_005318, I79_007068, Strn, I79_018851, Cttnbp2nl
Far11/STRP, and Striatin, N-terminal: Slmap, Strip2, I79_005195, Sike1, Strip1
Cerebral cavernous malformations 2, and Hydrogen peroxide-mediated programmed cell death: I79_008878, Map3k3, Ccm2, Pdcd10, Itgb1bp1
Mixed, incl. Uridine-diphosphatase activity, and HEAT, type 2: Znf518a, Nkapd1, Zcchc2, Tnfrsf11a, Tmem150b
Mixed, incl. Protein serine/threonine phosphatase inhibitor activity, and Protein phosphatase inhibitor 2 (IPP-2): Ppp1r2c, Ppp1r2, I79_002764, I79_004309, Ppp1r7, Sfpq, Elf2, Ppp1r11, Elavl2, Tspan4, Abhd2, CgPICR_008504, Lrrc43
Protein phosphatase inhibitor 2 (IPP-2), and Serine-threonine protein phosphatase, N-terminal: Ppp1r2c, Ppp1r2, Ppp1r7, Ppp1r11, CgPICR_008504
Mixed, incl. AB hydrolase 4 family, and Transcription factor Elf, N-terminal: Sfpq, Elf2, Elavl2, Tspan4, Abhd2
Mixed, incl. Protein SCAI, and Protein furry/Tao3/Mor2: Mrtfb, I79_002208, I79_005961, I79_009812, I79_011140, Stk38, Akap8l, Fry, I79_013374, Lrsam1, Mrtfa, Scai, I79_016490, Stk38l, I79_017894, Fryl
Mixed, incl. Protein furry/Tao3/Mor2, and Programmed cell death protein 10, dimerisation domain superfamily: I79_011140, Stk38, Fry, I79_013374, Lrsam1, Stk38l, Fryl
Protein SCAI, and Myocardin-like: Mrtfb, Mrtfa, Scai, I79_016490, I79_017894
Serine/threonine-protein kinase, active site, and Tau-protein kinase activity: I79_000319, Fgd5, Camk1d, I79_002124, I79_002158, I79_002551, I79_003955, H671_1g3523, Ptprb, Hspa2, Srpx2, I79_006124, Nuak2, Rps2, Tssk2, I79_010452, I79_010574, Frk, Pim1, Pskh1, Klhl10, Tesk1, I79_012165, I79_012166, I79_012523, Card14, CgPICR_013973, Sbk2, I79_016313, Mos, I79_018248, I79_020157, Stk17b, I79_021760, I79_022227, Pkmyt1, CgPICR_021768, I79_022831, I79_022882, I79_023394, I79_023439, I79_023666, I79_023667, I79_023809, I79_024009, I79_024035, I79_024189, Rskr, I79_024440, I79_024788, I79_024843, I79_025204, I79_025219, I79_025425, I79_025493
Serine/threonine-protein kinase, active site, and FerIin domain: Fgd5, Camk1d, I79_002124, I79_002158, I79_002551, I79_003955, Ptprb, Srpx2, Nuak2, Tssk2, I79_010452, I79_010574, Frk, Pim1, Pskh1, Klhl10, Tesk1, I79_012166, Card14, Sbk2, I79_016313, Mos, I79_018248, I79_020157, Stk17b, I79_021760, Pkmyt1, I79_022831, I79_022882, I79_023394, I79_023667, Rskr, I79_024440, I79_024788, I79_024843, I79_025425, I79_025493
Serine/threonine-protein kinase, active site: Camk1d, I79_002124, I79_002158, I79_002551, I79_010452, I79_010574, Frk, Pim1, Pskh1, Tesk1, I79_012166, I79_016313, Mos, I79_018248, I79_020157, Pkmyt1, I79_022831, I79_023394, Rskr, I79_024440, I79_024788, I79_024843, I79_025425, I79_025493
Mostly uncharacterized, incl. Lipopolysaccharide kinase (Kdo/WaaP) family, and Vitamin D receptor signaling pathway: I79_010452, I79_010574, Frk, Pim1, Pskh1, Tesk1, I79_012166, Mos, I79_020157, Pkmyt1, I79_022831, I79_023394, I79_024440, I79_024788, I79_024843, I79_025425
Mostly uncharacterized, incl. Lipopolysaccharide kinase (Kdo/WaaP) family, and Negative regulation of meiotic chromosome separation: I79_010574, Frk, Pskh1, Tesk1, I79_012166, Mos, I79_020157, Pkmyt1, I79_022831, I79_024440, I79_025425
Mixed, incl. Cyclin-dependent protein kinase activity, and Post NMDA receptor activation events: Frk, Pskh1, I79_012166, I79_020157, I79_025425
Mixed, incl. Sushi repeat-containing protein SRPX-like, and PTPRJ, transmembrane domain: Fgd5, Ptprb, Srpx2, Klhl10, Sbk2
Mixed, incl. Tau-protein kinase activity, and Ribosomal protein S5, N-terminal: I79_000319, H671_1g3523, Hspa2, I79_006124, Rps2, I79_012165, I79_012523, CgPICR_013973, I79_022227, CgPICR_021768, I79_023439, I79_023666, I79_023809, I79_024009, I79_024035, I79_024189, I79_025204, I79_025219
